Tartrate degradation in Marinibacterium profundimaris

Class: Carbohydrate acid metabolism. Proteins placed by automatic annotation (unreviewed entries).

Sub-pathway: 2-hydroxy-3-oxosuccinate from L-tartrate
Step 1 of 1: tartrate dehydrogenase (EC 1.1.1.93); D-malate dehydrogenase (decarboxylating) (EC 1.1.1.83); tartrate decarboxylase (EC 4.1.1.73). Genes: ATO3_13905 (A0A225NGL1)
  (2R,3R)-tartrate + NAD(+) = 2-hydroxy-3-oxosuccinate + NADH + H(+) [RHEA:15209]
  (R)-malate + NAD(+) = pyruvate + CO2 + NADH [RHEA:18365]
  tartrate + NAD(+) = 2-hydroxy-3-oxosuccinate + NADH + H(+) [RHEA:18853]
  (2R,3S)-tartrate + NAD(+) = 2-hydroxy-3-oxosuccinate + NADH + H(+) [RHEA:16457]
  (2R,3R)-tartrate + H(+) = (R)-glycerate + CO2 [RHEA:13317]
